Organism: Hoylesella oralis ATCC 33269. Proteins placed by automatic annotation (unreviewed entries).

Sub-pathway: isopentenyl diphosphate from 1-deoxy-D-xylulose 5-phosphate
Step 1 of 6: 1-deoxy-D-xylulose-5-phosphate reductoisomerase (EC 1.1.1.267). Genes: dxr (HMPREF0663_10139, E7RLY9)
  2-C-methyl-D-erythritol 4-phosphate + NADP(+) = 1-deoxy-D-xylulose 5-phosphate + NADPH + H(+) [RHEA:13717]
Step 2 of 6: 2-C-methyl-D-erythritol 4-phosphate cytidylyltransferase (EC 2.7.7.60). Genes: ispD (HMPREF0663_10044, E7RLP4)
  2-C-methyl-D-erythritol 4-phosphate + CTP + H(+) = 4-CDP-2-C-methyl-D-erythritol + diphosphate [RHEA:13429]
Step 3 of 6: 4-(cytidine 5'-diphospho)-2-C-methyl-D-erythritol kinase (EC 2.7.1.148). Genes: ispE (HMPREF0663_12226, E7RSF8)
  4-CDP-2-C-methyl-D-erythritol + ATP = 4-CDP-2-C-methyl-D-erythritol 2-phosphate + ADP + H(+) [RHEA:18437]
Step 4 of 6: 2-C-methyl-D-erythritol 2,4-cyclodiphosphate synthase (EC 4.6.1.12). Genes: ispF (HMPREF0663_10047, E7RLP7)
  4-CDP-2-C-methyl-D-erythritol 2-phosphate = 2-C-methyl-D-erythritol 2,4-cyclic diphosphate + CMP [RHEA:23864]
Step 5 of 6: (E)-4-hydroxy-3-methylbut-2-enyl-diphosphate synthase (flavodoxin) (EC 1.17.7.3). Genes: ispG (HMPREF0663_10453, E7RMV3)
  (2E)-4-hydroxy-3-methylbut-2-enyl diphosphate + oxidized [flavodoxin] + H2O + 2 H(+) = 2-C-methyl-D-erythritol 2,4-cyclic diphosphate + reduced [flavodoxin] [RHEA:43604]
Step 6 of 6: 4-hydroxy-3-methylbut-2-enyl diphosphate reductase (EC 1.17.7.4). Genes: ispH (HMPREF0663_11263, E7RQ12)
  dimethylallyl diphosphate + 2 oxidized [2Fe-2S]-[ferredoxin] + H2O = (2E)-4-hydroxy-3-methylbut-2-enyl diphosphate + 2 reduced [2Fe-2S]-[ferredoxin] + 2 H(+) [RHEA:24825]
  isopentenyl diphosphate + 2 oxidized [2Fe-2S]-[ferredoxin] + H2O = (2E)-4-hydroxy-3-methylbut-2-enyl diphosphate + 2 reduced [2Fe-2S]-[ferredoxin] + 2 H(+) [RHEA:24488]

Pathway: isopentenyl diphosphate biosynthesis via DXP pathway (isoprenoid biosynthesis) in Hoylesella oralis ATCC 33269.
